FoF1-type ATP synthase in Desulfatibacillum aliphaticivorans AK-1

Genome GCF_000021905.1 (Thermodesulfobacteriota); 9 of 12 orthologous groups present.

- AtpA, FoF1-type ATP synthase, alpha subunit (COG0056; EC 7.1.2.2): DALK_RS18745 (WP_015948373.1, 505 aa)
  ATP + H2O + 4 H(+)(in) = ADP + phosphate + 5 H(+)(out)
- AtpD, FoF1-type ATP synthase, beta subunit (COG0055; EC 7.1.2.2): DALK_RS18735 (WP_015948371.1, 472 aa)
  ATP + H2O + 4 H(+)(in) = ADP + phosphate + 5 H(+)(out)
- AtpG, FoF1-type ATP synthase, gamma subunit (COG0224; EC 7.1.2.2): DALK_RS18740 (WP_015948372.1, 295 aa)
  ATP + H2O + 4 H(+)(in) = ADP + phosphate + 5 H(+)(out)
- AtpH, FoF1-type ATP synthase, delta subunit (COG0712; EC 7.1.2.2): DALK_RS18750 (WP_015948374.1, 183 aa)
  ATP + H2O + 4 H(+)(in) = ADP + phosphate + 5 H(+)(out)
- AtpC, FoF1-type ATP synthase, epsilon subunit (COG0355; EC 7.1.2.2): DALK_RS18730 (WP_015948370.1, 141 aa)
  ATP + H2O + 4 H(+)(in) = ADP + phosphate + 5 H(+)(out)
- AtpB, FoF1-type ATP synthase, membrane subunit a (COG0356; EC 7.1.2.2): DALK_RS14735 (WP_015947618.1, 229 aa), DALK_RS22200 (WP_015949035.1, 212 aa)
  ATP + H2O + 4 H(+)(in) = ADP + phosphate + 5 H(+)(out)
- AtpF, FoF1-type ATP synthase, membrane subunit b or b' (COG0711; EC 7.1.2.2): DALK_RS18755 (WP_015948375.1, 234 aa), DALK_RS18760 (WP_015948376.1, 144 aa), DALK_RS22215 (WP_015949038.1, 150 aa), DALK_RS22220 (WP_015949039.1, 188 aa)
  ATP + H2O + 4 H(+)(in) = ADP + phosphate + 5 H(+)(out)
- AtpE, FoF1-type ATP synthase, membrane subunit c/Archaeal/vacuolar-type H+-ATPase, subunit K (COG0636; EC 7.1.2.2): DALK_RS14740 (WP_015947619.1, 92 aa), DALK_RS22205 (WP_015949036.1, 325 aa), DALK_RS22210 (WP_015949037.1, 82 aa)
  ATP + H2O + 4 H(+)(in) = ADP + phosphate + 5 H(+)(out)
- AtpZ, FoF1-type ATP synthase AtpZ/Atp1/AtpQ subunit, putative Ca2+/Mg2+ transporter (COG5336; EC 7.1.2.2): DALK_RS14725 (WP_319792468.1, 73 aa)
  ATP + H2O + 4 H(+)(in) = ADP + phosphate + 5 H(+)(out)
Not found in this genome: AtpI (COG3312), Atp1 (COG5756), AtpR (COG5757)
